Organism: Homo sapiens
Category: Metabolic

Summary:
(9E)-heptadec-9-enoylcarnitine is an acylcarnitine. The general role of acylcarnitines is to transport acyl-groups, organic acids and fatty acids, from the cytoplasm into the mitochondria so that they can be broken down to produce energy. As part of this process, (9E)-heptadec-9-enoic acid is first transported into the cell via the long-chain fatty acid transport protein 1 (FATP1). Once inside the cell it undergoes a reaction to form an acyl-CoA derivative called (9E)-heptadec-9-enoyl-CoA. This reaction is facilitated by the long-chain fatty-acid CoA ligase 1 protein, which adds a CoA moiety to appropriate acyl groups. Many acyl-CoA groups will then further react with other zwitterionic compounds such as carnitine (to form acylcarnitines) and amino acids (to form acyl amides). The carnitine needed to form acylcarnitines inside the cell is transported into the cell by the organic cation/carnitine transporter 2. In forming an acylcarnitine derivative, (9E)-heptadec-9-enoyl-CoA reacts with L-carnitine to form (9E)-heptadec-9-enoylcarnitine. This reaction is catalyzed by carnitine O-palmitoyltransferase. This enzyme resides in the mitochondrial outer membrane. While this reaction takes place, the (9E)-heptadec-9-enoylcarnitine is moved into the mitochondrial intermembrane space. Following the reaction, the newly synthesized acylcarnitine is transported into the mitochondrial matrix by a mitochondrial carnitine/acylcarnitine carrier protein found in the mitochondrial inner membrane. Once in the matrix, (9E)-heptadec-9-enoylcarnitine can react with the carnitine O-palmitoyltransferase 2 enzyme found in the mitochondrial inner membrane to once again form (9E)-heptadec-9-enoyl-CoA and L-carnitine. (9E)-heptadec-9-enoyl-CoA then enters into the mitochondrial beta-oxidation pathway to form aceytl-CoA. Acetyl-CoA can go on to enter the TCA cycle, or it can react with L-carnitine to form L-acetylcarnitine in a reaction catalyzed by Carnitine O-acetyltransferase. This reaction can occur in both directions, and L-acetylcarnitine and CoA can react to form acetyl-CoA and L-carnitine in certain circumstances. Finally, acetyl-CoA in the cytosol can be catalyzed by acetyl-CoA carboxylase 1 to form malonyl-CoA, which inhibits the action of carnitine O-palmitoyltransferase 1, thereby preventing (9E)-heptadec-9-enoylcarnitine from forming and thereby preventing it from being transported into the mitochondria.

Proteins:
Carnitine O-palmitoyltransferase 1, liver isoform (CPT1A, P50416); Long-chain fatty acid transport protein 1 (SLC27A1, Q6PCB7); Mitochondrial carnitine/acylcarnitine carrier protein (SLC25A20, O43772); Long-chain-fatty-acid--CoA ligase 1 (ACSL1, P33121); Acetyl-CoA carboxylase 1 (ACACA, Q13085); Malonyl-CoA decarboxylase, mitochondrial (MLYCD, O95822); Carnitine O-palmitoyltransferase 2, mitochondrial (CPT2, P23786); Carnitine O-acetyltransferase (CRAT, P43155); Transporter

Genes in the diagram:
SLC22A5

Compounds and other labels in the diagram:
Acetyl-CoA; Adenosine monophosphate; Adenosine triphosphate; Biotin; Carbon dioxide; Coenzyme A; Fatty Acids; L-Acetylcarnitine; L-Carnitine; Magnesium; Malonyl-CoA; Manganese; Pyrophosphate

Reactions among these elements:
1. Malonyl-CoA => Acetyl-CoA + Carbon dioxide; enzyme: Malonyl-CoA decarboxylase, mitochondrial (MLYCD)
2. Acetyl-CoA + L-Carnitine <=> L-Acetylcarnitine + Coenzyme A; enzyme: Carnitine O-acetyltransferase (CRAT)
3. L-Acetylcarnitine + L-Carnitine => Acetyl-CoA + Coenzyme A; enzyme: Carnitine O-acetyltransferase (CRAT)
4. Acetyl-CoA => Malonyl-CoA; enzyme: Acetyl-CoA carboxylase 1 (ACACA)

References:
PMID 1607358, PMID 8584017, PMID 14702039, PMID 12189492, PMID 7892212

Pathway: Acylcarnitine (9E)-heptadec-9-enoylcarnitine (SMP0124308, PW125764)